Pathway: Mismatch repair - Lignipirellula cremea
KEGG pathway lcre03430
Organism: Lignipirellula cremea (Prokaryotes > Bacteria > Planctomycetota > Lignipirellula)
Projected from a reference pathway through KEGG orthologs, so not all of it need apply to this organism.
Class: Genetic Information Processing > Replication and repair

[Genes]
* mutS (Pla8534_25260): DNA mismatch repair protein MutS [K03555]
* mutL (Pla8534_30450): DNA mismatch repair protein MutL [K03572]
* pcrA_1 (Pla8534_41780): ATP-dependent DNA helicase PcrA [K03657; EC 5.6.2.4]
* pcrA_2 (Pla8534_42050): ATP-dependent DNA helicase PcrA [K03657; EC 5.6.2.4]
* xseA (Pla8534_06030): Exodeoxyribonuclease 7 large subunit [K03601; EC 3.1.11.6]
* xseB (Pla8534_35620): Exodeoxyribonuclease 7 small subunit [K03602; EC 3.1.11.6]
* recJ (Pla8534_57210): Single-stranded-DNA-specific exonuclease RecJ [K07462; EC 3.1.-.-]
* ssb (Pla8534_05110): Single-stranded DNA-binding protein [K03111]
* dnaE (Pla8534_39290): DNA polymerase III subunit alpha [K02337; EC 2.7.7.7]
* dnaN (Pla8534_00020): DNA polymerase III subunit beta [K02338; EC 2.7.7.7]
* dnaX_2 (Pla8534_65020): DNA polymerase III subunit tau [K02343; EC 2.7.7.7]
* Pla8534_52210: DNA polymerase III subunit delta [K02340; EC 2.7.7.7]
* dnaX_1 (Pla8534_26230): DNA polymerase III subunit tau [K02341; EC 2.7.7.7]
* ligA_1 (Pla8534_26570): DNA ligase [K01972; EC 6.5.1.2]
* dam (Pla8534_39780): DNA adenine methylase [K06223; EC 2.1.1.72]
